Organism: Rubrobacter xylanophilus. Proteins placed by automatic annotation (unreviewed entries).

Sub-pathway: sulfite from sulfate
Step 1 of 3: sulfate adenylyltransferase (EC 2.7.7.4). Genes: sat (RxyAA322_02450, A0A510HEM2)
  sulfate + ATP + H(+) = adenosine 5'-phosphosulfate + diphosphate [RHEA:18133]
Step 2 of 3: adenylyl-sulfate kinase (EC 2.7.1.25). Genes: cysC (RxyAA322_02460, A0A510HEM0), cysC (RxyAA322_15640, A0A510HI87)
  adenosine 5'-phosphosulfate + ATP = 3'-phosphoadenylyl sulfate + ADP + H(+) [RHEA:24152]

Pathway: hydrogen sulfide biosynthesis (sulfur metabolism) in Rubrobacter xylanophilus.
